EMBL GEMs Sulfobacillus thermosulfidooxidans DSM 9293: Fatty Acid Degradation
Organism: Sulfobacillus thermosulfidooxidans DSM 9293
3 reactions and 5 genes.
The model file names no subsystems; reactions are grouped by the subsystem or pathway that their identifiers have in BiGG, VMH, KEGG or MetaCyc, so a group may be only a fragment of its pathway.

reaction | equation | compartment | EC | gene rule | PMID
ACOAD1: Acyl-CoA dehydrogenase (butanoyl-CoA) | Crotonoyl-CoA + H+ + NADH -> Butanoyl-CoA + NAD+ | cytosol | 1.3.99.2 | WP_020374850.1 or WP_026040605.1 | -
ACOAD2: Acyl-CoA dehydrogenase (hexanoyl-CoA) | H+ + Trans-Hex-2-enoyl-CoA + NADH -> Hexanoyl-CoA (n-C6:0CoA) + NAD+ | cytosol | 1.3.1.44 | WP_020374850.1 | -
FACOAL140: Fatty acid  CoA ligase  tetradecanoate | ATP + CoA + Tetradecanoate (n-C14:0) -> AMP + Diphosphate + Tetradecanoyl-CoA (n-C14:0CoA) | cytosol | - | WP_040767446.1 or WP_084660843.1 or WP_084661649.1 | -

Genes: WP_020374850.1, WP_026040605.1, WP_040767446.1, WP_084660843.1, WP_084661649.1